MapMan bin: Polyamine metabolism > spermidine biosynthesis
Species: Zoysia japonica ssp. nagirizaki
Database: MapMan bin assignment (PLAZA 5.0)
Identifier: 8.2
Parent bin: Polyamine metabolism
Child terms with annotated genes: Polyamine metabolism > spermidine biosynthesis > S-adenosyl methionine decarboxylase (3); Polyamine metabolism > spermidine biosynthesis > spermine synthase (1); Polyamine metabolism > spermidine biosynthesis > thermospermine synthase (1)

Polyamine metabolism > spermidine biosynthesis > S-adenosyl methionine decarboxylase (3):
- Zjn_sc00017.1.g00830.1.am.mkhc
- Zjn_sc00037.1.g01820.1.cf.mkhc
- Zjn_sc00018.1.g07600.1.sm.mk

Polyamine metabolism > spermidine biosynthesis > spermine synthase (1):
Zjn_sc00008.1.g08120.1.am.mkhc

Polyamine metabolism > spermidine biosynthesis > thermospermine synthase (1):
Zjn_sc00018.1.g04330.1.am.mkhc
